Gluconeogenesis in Polyangium fumosum

Class: Carbohydrate biosynthesis. Proteins placed by automatic annotation (unreviewed entries).

Member: phosphoenolpyruvate carboxykinase (GTP) (EC 4.1.1.32). Genes: pckG (E8A74_20925, A0A4V5PS33)
  oxaloacetate + GTP = phosphoenolpyruvate + GDP + CO2 [RHEA:10388]
Member: pyruvate, water dikinase (EC 2.7.9.2). Genes: E8A74_50075 (A0A4U1IH15), ppsA (E8A74_26775, A0A4U1J802)
  pyruvate + ATP + H2O = phosphoenolpyruvate + AMP + phosphate + 2 H(+) [RHEA:11364]
Member: glucose-6-phosphate isomerase (EC 5.3.1.9). Genes: pgi (E8A74_43390, A0A4U1IV11)
  alpha-D-glucose 6-phosphate = beta-D-fructose 6-phosphate [RHEA:11816]
Member: triose-phosphate isomerase (EC 5.3.1.1). Genes: tpiA (E8A74_28550, A0A4U1J7H2)
  D-glyceraldehyde 3-phosphate = dihydroxyacetone phosphate [RHEA:18585]
